MapMan bin: Redox homeostasis > thiol-based redox regulation > thioredoxin activities > F-type thioredoxin
Species: Durio zibethinus
Database: MapMan bin assignment (PLAZA 5.0)
Identifier: 10.4.3.1
Parent bin: Redox homeostasis > thiol-based redox regulation > thioredoxin activities

Genes assigned to this bin (1):
- Duzib177G0105
